# Coenzyme metabolism > tetrahydrofolate metabolism > tetrahydrofolate (THF) interconversions > 5-formyl-THF cycloligase

Organism: Asparagus officinalis
Source: MapMan bin assignment (PLAZA 5.0)

Genes assigned to this bin (2):
- evm.TU.AsparagusV1_03.1115.V1.1
- evm.TU.AsparagusV1_03.1114.V1.1

Identifier: 7.5.7.5
Parent bin: Coenzyme metabolism > tetrahydrofolate metabolism > tetrahydrofolate (THF) interconversions
